FMN biosynthesis in Actinomadura macrotermitis

Class: Cofactor biosynthesis. Proteins placed by automatic annotation (unreviewed entries).

Sub-pathway: FMN from riboflavin (ATP route)
Step 1 of 1: riboflavin kinase (EC 2.7.1.26); FAD synthase (EC 2.7.7.2). Genes: ribF (ACRB68_08830, A0A7K0BNT4)
  riboflavin + ATP = FMN + ADP + H(+) [RHEA:14357]
  FMN + ATP + H(+) = FAD + diphosphate [RHEA:17237]
